Organism: Triticum aestivum
Source: MapMan bin assignment (PLAZA 5.0)

Component (19):
- LOC123110357 (nuclear transcription factor Y subunit A-7)
- LOC123138474 (nuclear transcription factor Y subunit A-4)
- LOC123087187 (nuclear transcription factor Y subunit A-7)
- LOC123110226 (nuclear transcription factor Y subunit A-10)
- LOC123119274 (nuclear transcription factor Y subunit A-2)
- LOC100037532 (nuclear transcription factor Y subunit A-7)
- LOC123044247 (nuclear transcription factor Y subunit A-7)
- LOC123104898 (nuclear transcription factor Y subunit A-10)
- LOC123052125 (nuclear transcription factor Y subunit A-7)
- LOC123102094 (nuclear transcription factor Y subunit A-2)
- LOC123119379 (nuclear transcription factor Y subunit A-7)
- TraesCS6D03G0733500
- LOC123128600 (nuclear transcription factor Y subunit A-4)
- LOC123095784 (nuclear transcription factor Y subunit A-7)
- LOC123122712 (nuclear transcription factor Y subunit A-10)
- LOC123102190 (nuclear transcription factor Y subunit A-7)
- LOC123187984 (nuclear transcription factor Y subunit A-7)
- LOC543152 (nuclear transcription factor Y subunit A-7)
- LOC123113189 (nuclear transcription factor Y subunit A-10)

Component (41):
- LOC123151616 (nuclear transcription factor Y subunit B-8)
- LOC123069141 (nuclear transcription factor Y subunit B-4)
- LOC123134454 (nuclear transcription factor Y subunit B-1-like)
- LOC123187995 (nuclear transcription factor Y subunit B-10)
- LOC123134451 (nuclear transcription factor Y subunit B-3-like)
- LOC123117245 (nuclear transcription factor Y subunit B-3-like)
- LOC123141730 (nuclear transcription factor Y subunit B-1)
- LOC123147549 (nuclear transcription factor Y subunit B-4)
- TraesCS3D03G0771500
- TraesCS7B03G1312800
- LOC123176611 (nuclear transcription factor Y subunit B-1-like)
- LOC123071315 (nuclear transcription factor Y subunit B-2)
- LOC123075427 (transcriptional activator hap3-like)
- LOC123059188 (transcriptional activator hap3)
- LOC123169448 (nuclear transcription factor Y subunit B-8-like)
- TraesCS3A03G1062100
- LOC123130885 (nuclear transcription factor Y subunit B-3-like)
- LOC123172449 (nuclear transcription factor Y subunit B-1-like)
- LOC123044256 (nuclear transcription factor Y subunit B-10-like)
- LOC123170135 (nuclear transcription factor Y subunit B-8-like)
- TraesCS7A03G0500000
- LOC123182295 (nuclear transcription factor Y subunit B-3)
- LOC123041611 (nuclear transcription factor Y subunit B-3)
- LOC123153543 (nuclear transcription factor Y subunit B-8-like)
- LOC123141729 (nuclear transcription factor Y subunit B-3-like)
- LOC123052135 (nuclear transcription factor Y subunit B-10)
- LOC123189700 (nuclear transcription factor Y subunit B-3-like)
- LOC123059869 (nuclear transcription factor Y subunit B-8)
- LOC123162809 (nuclear transcription factor Y subunit B-8-like)
- TraesCS7A03G0500400
- LOC543064 (nuclear transcription factor Y subunit B-8)
- LOC123049577 (nuclear transcription factor Y subunit B-3)
- LOC123172450 (nuclear transcription factor Y subunit B-1-like)
- LOC123136300 (nuclear transcription factor Y subunit B-3)
- LOC123059400 (nuclear transcription factor Y subunit B-3)
- LOC123075428 (nuclear transcription factor Y subunit B-1)
- LOC123183211 (nuclear transcription factor Y subunit B-4)
- LOC100682444 (nuclear transcription factor Y subunit B-8)
- LOC123062505 (nuclear transcription factor Y subunit B-2)
- LOC123130886 (nuclear transcription factor Y subunit B-1-like)
- LOC123154480 (nuclear transcription factor Y subunit B-8-like)

Component (28):
LOC123064734 LOC123077373 LOC123080393 LOC123085290 LOC123092752 LOC123096848 LOC123098047 LOC123104106 LOC123112331 LOC123121862 LOC123132571 LOC123144148 LOC123149189 LOC123151241 LOC123154567 LOC123160284 LOC123160540 LOC123162383 LOC123162517 LOC123162727 LOC123163118 LOC123166742 LOC123167754 LOC123168379 LOC123173996
LOC123180040 TraesCS6B03G0472400 TraesCS7D03G1097000

MapMan bin: RNA biosynthesis > transcriptional regulation > NF-Y transcription factor complex
Identifier: 15.5.49
Parent bin: RNA biosynthesis > transcriptional regulation
Child terms with annotated genes: RNA biosynthesis > transcriptional regulation > NF-Y transcription factor complex > component NF-YA (19); RNA biosynthesis > transcriptional regulation > NF-Y transcription factor complex > component NF-YB (41); RNA biosynthesis > transcriptional regulation > NF-Y transcription factor complex > component NF-YC (28)
